Glycolysis in Ruminococcus albus 7 DSM 20455

Genome GCF_000179635.2 (Clostridia); 11 of 18 orthologous groups present.

- Pgi, Glucose-6-phosphate isomerase (COG0166; EC 5.3.1.9): RUMAL_RS10825 (WP_013498783.1, 443 aa)
- PfkA, 6-phosphofructokinase, ATP- or PPi-dependent (COG0205; EC 2.7.1.11;EC 2.7.1.90): RUMAL_RS02215 (WP_013497178.1, 400 aa), RUMAL_RS08310 (WP_013498296.1, 358 aa), RUMAL_RS12595 (WP_013499099.1, 320 aa)
- RbsK, 6-phosphofructokinase, ribokinase family (COG0524; EC 2.7.1.11): RUMAL_RS00950 (WP_013496939.1, 335 aa), RUMAL_RS03330 (WP_013497394.1, 320 aa), RUMAL_RS05440 (WP_013497776.1, 301 aa), RUMAL_RS11015 (WP_013498817.1, 353 aa), RUMAL_RS11050 (WP_013498824.1, 343 aa), RUMAL_RS11845 (WP_242843387.1, 264 aa)
- Fba, Fructose bisphosphate aldolase, class II (COG0191; EC 4.1.2.13): RUMAL_RS13255 (WP_013499211.1, 287 aa)
- TpiA, Triosephosphate isomerase (COG0149; EC 5.3.1.1): RUMAL_RS00465 (WP_013496846.1, 258 aa)
- GapA, Glyceraldehyde-3-phosphate dehydrogenase (COG0057; EC 1.2.1.12): RUMAL_RS03185 (WP_013497367.1, 346 aa)
- Pgk, 3-phosphoglycerate kinase (COG0126; EC 2.7.2.3): RUMAL_RS05210 (WP_013497732.1, 406 aa)
- GpmA, Phosphoglycerate mutase, BPG-dependent (COG0588; EC 5.4.2.11): RUMAL_RS00455 (WP_013496844.1, 249 aa)
- GpmI, Phosphoglycerate mutase, BPG-independent (COG0696; EC 5.4.2.12): RUMAL_RS00450 (WP_013496843.1, 524 aa)
- Eno, Enolase (COG0148; EC 4.2.1.11): RUMAL_RS14410 (WP_013499418.1, 433 aa)
- PykF, Pyruvate kinase (COG0469; EC 2.7.1.40): RUMAL_RS20070 (WP_013483908.1, 472 aa)
Not found in this genome: Glk (COG0837), Hxk (COG5026), OxdD (COG2140), Pfk2 (COG4809), Fba1 (COG3588), FbaB (COG1830), ApgM (COG3635)
